MapMan bin: Coenzyme metabolism > tetrapyrrol biosynthesis > protoporphyrin IX formation
Species: Ceratophyllum demersum
Database: MapMan bin assignment (PLAZA 5.0)
Identifier: 7.12.4
Parent bin: Coenzyme metabolism > tetrapyrrol biosynthesis
Child terms with annotated genes: Coenzyme metabolism > tetrapyrrol biosynthesis > protoporphyrin IX formation > uroporphyrinogen III decarboxylase (4); Coenzyme metabolism > tetrapyrrol biosynthesis > protoporphyrin IX formation > coproporphyrinogen III oxidase activities (3); Coenzyme metabolism > tetrapyrrol biosynthesis > protoporphyrin IX formation > protoporphyrinogen IX oxidase (1)

Coenzyme metabolism > tetrapyrrol biosynthesis > protoporphyrin IX formation > uroporphyrinogen III decarboxylase (4):
CDE02G4266 CDE04G2759 CDE12G0570 CDE09G1214

Coenzyme metabolism > tetrapyrrol biosynthesis > protoporphyrin IX formation > coproporphyrinogen III oxidase activities (3):
CDE04G0939, CDE05G1536, CDE02G0797

Coenzyme metabolism > tetrapyrrol biosynthesis > protoporphyrin IX formation > protoporphyrinogen IX oxidase (1):
CDE11G0173
